Tyrosine, Tryptophan, and Phenylalanine Metabolism in Crocosphaera watsonii WH 8501
Subsystem of EMBL GEMs Crocosphaera watsonii WH 8501, a genome-scale metabolic model of Crocosphaera watsonii WH 8501. It holds 17 reactions and 25 genes.
The model file names no subsystems; reactions are grouped by the subsystem or pathway that their identifiers have in BiGG, VMH, KEGG or MetaCyc, so a group may be only a fragment of its pathway.

1. 3-deoxy-D-arabino-heptulosonate 7-phosphate synthetase, EC 2.5.1.54
   D-Erythrose 4-phosphate + H2O + Phosphoenolpyruvate => 2-Dehydro-3-deoxy-D-arabino-heptonate 7-phosphate + Phosphate  (cytosol)
   Genes: aroF

2. 3-dehydroquinate synthase, EC 4.2.3.4
   2-Dehydro-3-deoxy-D-arabino-heptonate 7-phosphate => 3-Dehydroquinate + Phosphate  (cytosol)
   Genes: WH8501_RS03395 or aroB

3. 3-dehydroquinate dehydratase, irreversible, EC 4.2.1.10
   3-Dehydroquinate => 3-Dehydroshikimate + H2O  (cytosol)
   Genes: aroQ

4. Shikimate dehydrogenase, EC 1.1.1.282
   3-Dehydroshikimate + H+ + NADPH <=> NADP+ + Shikimate  (cytosol)
   Genes: WH8501_RS13470

5. Shikimate kinase, EC 2.7.1.71
   ATP + Shikimate => ADP + H+ + Shikimate 5-phosphate  (cytosol)
   Genes: WH8501_RS28655

6. 3-phosphoshikimate 1-carboxyvinyltransferase, EC 2.5.1.19
   Phosphoenolpyruvate + Shikimate 5-phosphate <=> 5-O-(1-Carboxyvinyl)-3-phosphoshikimate + Phosphate  (cytosol)
   Genes: aroA

7. Chorismate synthase, EC 4.2.3.5
   5-O-(1-Carboxyvinyl)-3-phosphoshikimate => Chorismate + Phosphate  (cytosol)
   Genes: aroC

8. Anthranilate synthase, EC 4.1.3.27
   Chorismate + L-Glutamine => Anthranilate + L-Glutamate + H+ + Pyruvate  (cytosol)
   Genes: WH8501_RS00740 or (WH8501_RS00740 and trpE) or (WH8501_RS00740 and WH8501_RS22290)

9. Anthranilate phosphoribosyltransferase, EC 2.4.2.18
   Anthranilate + 5-Phospho-alpha-D-ribose 1-diphosphate => Diphosphate + N-(5-Phospho-D-ribosyl)anthranilate  (cytosol)
   Genes: WH8501_RS00740 or WH8501_RS26020 or WP_007304519.1

10. Phosphoribosylanthranilate isomerase (irreversible), EC 5.3.1.24
   N-(5-Phospho-D-ribosyl)anthranilate => 1-(2-Carboxyphenylamino)-1-deoxy-D-ribulose 5-phosphate  (cytosol)
   Genes: WH8501_RS22330

11. Indole-3-glycerol-phosphate synthase, EC 4.1.1.48
   1-(2-Carboxyphenylamino)-1-deoxy-D-ribulose 5-phosphate + H+ => C'-(3-Indolyl)-glycerol 3-phosphate + CO2 + H2O  (cytosol)
   Genes: trpC

12. Tryptophan synthase (indoleglycerol phosphate), EC 4.2.1.20
   C'-(3-Indolyl)-glycerol 3-phosphate + L-Serine => Glyceraldehyde 3-phosphate + H2O + L-Tryptophan  (cytosol)
   Genes: trpB and trpA

13. Phenylalanine transaminase, EC 2.6.1.9
   2-Oxoglutarate + L-Phenylalanine <=> L-Glutamate + Phenylpyruvate  (cytosol)
   Genes: WH8501_RS03195 or WH8501_RS24630 or WH8501_RS23735 or hisC or WH8501_RS15565

14. Tyrosine transaminase, EC 2.6.1.1, 2.6.1.5, 2.6.1.57
   2-Oxoglutarate + L-Tyrosine <=> 3-(4-Hydroxyphenyl)pyruvate + L-Glutamate  (cytosol)
   Genes: WH8501_RS03195 or WH8501_RS24630 or WH8501_RS23735 or hisC or WH8501_RS15565

15. Chorismate mutase, EC 5.4.99.5
   Chorismate => Prephenate  (cytosol)
   Genes: WP_042712359.1

16. Prephenate dehydrogenase, EC 1.3.1.12
   NAD+ + Prephenate => 3-(4-Hydroxyphenyl)pyruvate + CO2 + NADH  (cytosol)
   Genes: WH8501_RS17700

17. Prephenate dehydratase, EC 4.2.1.91
   H+ + Prephenate => CO2 + H2O + Phenylpyruvate  (cytosol)
   Genes: pheA